Carotenoid biosynthesis - Burkholderia glumae BGR1
KEGG pathway bgl00906
Organism: Burkholderia glumae BGR1 (Prokaryotes > Bacteria > Betaproteobacteria > Burkholderia)
Projected from a reference pathway through KEGG orthologs, so not all of it need apply to this organism.
Class: Metabolism > Metabolism of terpenoids and polyketides

Reactions
Geranylgeranyl diphosphate => Prephytoene diphosphate. 2 Geranylgeranyl diphosphate <=> Diphosphate + Prephytoene diphosphate (R02065, EC 2.5.1.32). Catalysed by 15-cis-phytoene synthase: bglu_1g13400.
Prephytoene diphosphate => 15-cis-Phytoene. Prephytoene diphosphate <=> Diphosphate + 15-cis-Phytoene (R04218, EC 2.5.1.32). Catalysed by 15-cis-phytoene synthase: bglu_1g13400.
Prephytoene diphosphate => 15-cis-Phytoene. Prephytoene diphosphate <=> all-trans-Phytoene + Diphosphate (R07270, EC 2.5.1.32). Catalysed by 15-cis-phytoene synthase: bglu_1g13400.
Zeaxanthin => Zeaxanthin diglucoside. Zeaxanthin + 2 UDP-glucose <=> Zeaxanthin diglucoside + 2 UDP (R07574, EC 2.4.1.276). Catalysed by zeaxanthin glucosyltransferase: bglu_2g06760.
